Fatty acid beta-oxidation in Sporothrix brasiliensis 5110

Class: Lipid metabolism. Proteins placed by automatic annotation (unreviewed entries).

Other members. Genes: SPBR_07602 (A0A0C2IM70), SPBR_03585 (A0A0C2J726)
